Protoheme biosynthesis in Glycine soja

Class: Porphyrin-containing compound metabolism. Proteins placed by automatic annotation (unreviewed entries).

Sub-pathway: protoheme from protoporphyrin-IX
Step 1 of 1: protoporphyrin ferrochelatase (EC 4.98.1.1). Genes: D0Y65_019216 (A0A445J7V2), D0Y65_013783 (A0A445K4Z6), D0Y65_014843 (A0A445KAG9), D0Y65_012810 (A0A445KQW6), D0Y65_008815 (A0A445KWS4), D0Y65_010340 (A0A445L2Z2)
  heme b + 2 H(+) = protoporphyrin IX + Fe(2+) [RHEA:22584]
